Organism: Zea mays

Ligands in cell-cell communication lists:
- A0A317Y5S0: listed by PlantPhoneDB; from orthologs
- A0A317Y6F6: listed by PlantPhoneDB; from orthologs
- B4FM74: listed by PlantPhoneDB; from orthologs
- B4FPR9: listed by PlantPhoneDB; from orthologs
- B6TE04: listed by PlantPhoneDB; from orthologs
- B6TWW2: listed by PlantPhoneDB; from orthologs
- B8A2D7: listed by PlantPhoneDB; from orthologs

Receptor: A0A3L6FVT6